Organism: Ligilactobacillus aviarius. Proteins placed by automatic annotation (unreviewed entries).

Sub-pathway: XMP from xanthine
Step 1 of 1: xanthine phosphoribosyltransferase (EC 2.4.2.22). Genes: xpt (LAV01_11980, A0A510WT53)
  XMP + diphosphate = xanthine + 5-phospho-alpha-D-ribose 1-diphosphate [RHEA:10800]

Pathway: XMP biosynthesis via salvage pathway (purine metabolism) in Ligilactobacillus aviarius.
